Methylglyoxal Metabolism in Pediococcus ethanolidurans DSM 22301
Subsystem of EMBL GEMs Pediococcus ethanolidurans DSM 22301, a genome-scale metabolic model of Pediococcus ethanolidurans DSM 22301. It holds 3 reactions and 4 genes.
The model file names no subsystems; reactions are grouped by the subsystem or pathway that their identifiers have in BiGG, VMH, KEGG or MetaCyc, so a group may be only a fragment of its pathway.

- Dihydroxyacetone phosphate → Methylglyoxal + Phosphate in the cytosol. Methylglyoxal synthase (EC 4.2.3.3), encoded by WP_057807212.1 (can also be spontaneous).
- H+ + Methylglyoxal + NADPH → Acetol + NADP+ in the cytosol. Aldose reductase (methylglyoxal) (EC 1.1.1.-), encoded by WP_057805085.1 or WP_057805325.1.
- H+ + Methylglyoxal + NADPH → L-Lactaldehyde + NADP+ in the cytosol. L-Lactaldehyde:NADP+ 1-oxidoreductase (EC 1.2.1.49), encoded by WP_057805049.1.